Sulfur metabolism - Nitratireductor rhodophyticola
KEGG pathway nrh00920
Organism: Nitratireductor rhodophyticola (Prokaryotes > Bacteria > Alphaproteobacteria > Nitratireductor)
The steps and any description are KEGG's general ones. This genome's genes are matched to them by orthology.
Class: Metabolism > Energy metabolism

[Cysteine biosynthesis, serine => cysteine (module M00021, complete in this genome)]
Step 1: L-Serine => O-Acetyl-L-serine. L-Serine + Acetyl-CoA <=> O-Acetyl-L-serine + CoA (R00586, EC 2.3.1.30). Catalysed by serine O-acetyltransferase: cysE (T8J41_14935).
Step 2: O-Acetyl-L-serine + Hydrogen sulfide => L-Cysteine. O-Acetyl-L-serine + Hydrogen sulfide <=> L-Cysteine + Acetate (R00897, EC 2.5.1.47). Catalysed by cysteine synthase: T8J41_13575.

[Assimilatory sulfate reduction, sulfate => H2S (module M00176, partly present)]
Step 1: Sulfate <=> Adenylyl sulfate. ATP + Sulfate <=> Diphosphate + Adenylyl sulfate (R00529, EC 2.7.7.4). Catalysed by bifunctional enzyme CysN/CysC: cysN (T8J41_19070); sulfate adenylyltransferase subunit 2: cysD (T8J41_19075).
Step 2: Adenylyl sulfate => 3'-Phosphoadenylyl sulfate. ATP + Adenylyl sulfate <=> ADP + 3'-Phosphoadenylyl sulfate (R00509, EC 2.7.1.25). Catalysed by bifunctional enzyme CysN/CysC: cysN.
Step 3: 3'-Phosphoadenylyl sulfate => Sulfite. Thioredoxin + 3'-Phosphoadenylyl sulfate <=> Thioredoxin disulfide + Sulfite + Adenosine 3',5'-bisphosphate (R02021, EC 1.8.4.8). Catalysed by phosphoadenosine phosphosulfate reductase: T8J41_03980.
Step 4: Sulfite <=> Hydrogen sulfide. Hydrogen sulfide + 3 NADP+ + 3 H2O <=> Sulfite + 3 NADPH + 3 H+ (R00858, EC 1.8.1.2). Catalysed by sulfite reductase (NADPH) hemoprotein beta-component: T8J41_03975.

[Dimethylsulfoniopropionate (DMSP) degradation, demethylation pathway, DMSP => methanethiol (module M00990, partly present)]
Step 1: S,S-Dimethyl-beta-propiothetin => 3-(Methylthio)propanoate. Reaction R10333. No gene is listed for this step.
Step 2: 3-(Methylthio)propanoate => 3-(Methylthio)propanoyl-CoA. ATP + 3-(Methylthio)propanoate + CoA <=> AMP + Diphosphate + 3-(Methylthio)propanoyl-CoA (R10820, EC 6.2.1.44). Catalysed by 3-(methylthio)propionyl---CoA ligase: T8J41_08590.
Step 3: 3-(Methylthio)propanoyl-CoA => 3-(Methylthio)acryloyl-CoA. 3-(Methylthio)propanoyl-CoA + Acceptor <=> 3-(Methylthio)acryloyl-CoA + Reduced acceptor (R11130, EC 1.3.99.41). Catalysed by 3-(methylsulfanyl)propanoyl-CoA dehydrogenase: T8J41_00040, T8J41_03455.
Step 4: 3-(Methylthio)acryloyl-CoA => Methanethiol + Acetaldehyde. Reaction R10936. No gene is listed for this step.

[Further reactions]
- 3'-Phosphoadenylyl sulfate => Adenylyl sulfate. 3'-Phosphoadenylyl sulfate + H2O <=> Adenylyl sulfate + Orthophosphate (R00508, EC 3.1.3.7). Catalysed by 3'(2'), 5'-bisphosphate nucleotidase: cysQ (T8J41_19065).
- O-Succinyl-L-homoserine + Hydrogen sulfide => Succinate + L-Homocysteine. O-Succinyl-L-homoserine + Hydrogen sulfide <=> L-Homocysteine + Succinate (R01288, EC 2.5.1.-). Catalysed by O-succinylhomoserine sulfhydrylase: T8J41_03175.
- Thiosulfate => Sulfite. Thiosulfate + Cyanide ion <=> Sulfite + Thiocyanate (R01931, EC 2.8.1.1). Catalysed by thiosulfate/3-mercaptopyruvate sulfurtransferase: sseA (T8J41_13585).
- L-Homoserine => O-Succinyl-L-homoserine. Succinyl-CoA + L-Homoserine <=> CoA + O-Succinyl-L-homoserine (R01777, EC 2.3.1.46). Catalysed by homoserine O-succinyltransferase/O-acetyltransferase: metA (T8J41_08970).

[Other genes on the map]
- T8J41_02985: aliphatic sulfonate ABC transporter substrate-binding protein [K15553]
- T8J41_02975: ABC transporter permease [K15554]
- T8J41_02980: ABC transporter ATP-binding protein [K15555; EC 7.6.2.14]

[Modules complete in this genome]
- Cysteine biosynthesis, serine => cysteine (M00021)
